One subsystem of EMBL GEMs Vagococcus lutrae LBD1, a genome-scale metabolic model of Vagococcus lutrae LBD1: 7 reactions and 6 genes.
The model file names no subsystems; reactions are grouped by the subsystem or pathway that their identifiers have in BiGG, VMH, KEGG or MetaCyc, so a group may be only a fragment of its pathway.

- ATP [cytosol] + H2O [cytosol] + Calcium [extracellular space] => ADP [cytosol] + Calcium [cytosol] + H+ [cytosol] + Phosphate [cytosol]. Calcium transport via ABC system (EC 3.6.3.8), encoded by WP_023606632.1 or WP_023607081.1.
- Glycerol 3-phosphate + Ubiquinone-8 => Dihydroxyacetone phosphate + Ubiquinol-8 in the cytosol. Glycerol-3-phosphate dehydrogenase (ubiquinone-8), encoded by WP_023606789.1.
- Glycerol 3-phosphate + Menaquinone 8 => Dihydroxyacetone phosphate + Menaquinol 8 in the cytosol. Glycerol-3-phosphate dehydrogenase (menaquinone-8), encoded by WP_023606789.1.
- H+ + NADPH + Ubiquinone => NADP+ + Ubiquinol in the cytosol. QRr, encoded by WP_023607089.1.
- H+ + NADPH + Oxidized thioredoxin => NADP+ + Reduced thioredoxin in the cytosol. Thioredoxin reductase (NADPH) (EC 1.8.1.9), encoded by WP_023606793.1 or WP_038100603.1.
- 2-Demethylmenaquinol 8 [cytosol] + Dimethyl sulfoxide [extracellular space] => 2-Demethylmenaquinone 8 [cytosol] + Dimethyl sulfide [extracellular space] + H2O [extracellular space]. Dimethyl sulfoxide reductase (Demethylmenaquinol 8), no gene assigned.
- 2-Demethylmenaquinone 8 + Glycerol 3-phosphate => 2-Demethylmenaquinol 8 + Dihydroxyacetone phosphate in the cytosol. Glycerol-3-phosphate dehydrogenase (demethylmenaquinone-8) (EC 1.1.99.5), encoded by WP_023606789.1.

Subsystem: Oxidative Phosphorylation